S-adenosylmethioninamine biosynthesis in Polarella glacialis

Class: Amine and polyamine biosynthesis. Proteins placed by automatic annotation (unreviewed entries).

Other members. Genes: PGLA1383_LOCUS22464 (A0A813ET21), PGLA1383_LOCUS47326 (A0A813H0F6), PGLA1383_LOCUS38320 (A0A813KKD5)
